Pentose phosphate pathway - Niabella soli
KEGG pathway nso00030
Organism: Niabella soli (Prokaryotes > Bacteria > Bacteroidota > Niabella)
Genes are placed on KEGG's reference pathway by orthology. The organism may not use every step.
Class: Metabolism > Carbohydrate metabolism

Pentose phosphate pathway (Pentose phosphate cycle) (module M00004, complete in this genome)
1) beta-D-Glucose 6-phosphate => D-Glucono-1,5-lactone 6-phosphate. beta-D-Glucose 6-phosphate + NADP+ <=> D-Glucono-1,5-lactone 6-phosphate + NADPH + H+ (R02736, EC 1.1.1.363, 1.1.1.49). Catalysed by glucose-6-phosphate 1-dehydrogenase: NIASO_13660, NIASO_18330. Alternatively: beta-D-Glucose 6-phosphate + NAD+ <=> D-Glucono-1,5-lactone 6-phosphate + NADH + H+ (R10907, EC 1.1.1.363). Catalysed by glucose-6-phosphate 1-dehydrogenase: NIASO_13660, NIASO_18330.
2) D-Glucono-1,5-lactone 6-phosphate => 6-Phospho-D-gluconate. D-Glucono-1,5-lactone 6-phosphate + H2O <=> 6-Phospho-D-gluconate (R02035, EC 3.1.1.31). Catalysed by 6-phosphogluconolactonase: NIASO_13665; 6-phosphogluconolactonase: NIASO_06825.
3) 6-Phospho-D-gluconate => D-Ribulose 5-phosphate. 6-Phospho-D-gluconate + NADP+ <=> D-Ribulose 5-phosphate + CO2 + NADPH + H+ (R01528, EC 1.1.1.44). Catalysed by 6-phosphogluconate dehydrogenase: NIASO_13655, NIASO_16595. Alternatively: 6-Phospho-D-gluconate + NAD+ <=> D-Ribulose 5-phosphate + CO2 + NADH + H+ (R10221, EC 1.1.1.343). Catalysed by 6-phosphogluconate dehydrogenase: NIASO_13655, NIASO_16595.
4) D-Ribulose 5-phosphate <=> D-Xylulose 5-phosphate (R01529, EC 5.1.3.1). Catalysed by ribulose-phosphate 3-epimerase: NIASO_12125.
5) From the product of step 3: D-Ribulose 5-phosphate <=> D-Ribose 5-phosphate. D-Ribose 5-phosphate <=> D-Ribulose 5-phosphate (R01056, EC 5.3.1.6). Catalysed by ribose 5-phosphate isomerase A: NIASO_12440; ribose 5-phosphate isomerase B: NIASO_17845.
6) D-Ribose 5-phosphate + D-Xylulose 5-phosphate <=> Sedoheptulose 7-phosphate + D-Glyceraldehyde 3-phosphate. Sedoheptulose 7-phosphate + D-Glyceraldehyde 3-phosphate <=> D-Ribose 5-phosphate + D-Xylulose 5-phosphate (R01641, EC 2.2.1.1). Catalysed by transketolase: NIASO_12275, NIASO_17675, NIASO_20110, NIASO_20115.
7) Sedoheptulose 7-phosphate + D-Glyceraldehyde 3-phosphate <=> D-Erythrose 4-phosphate + D-Fructose 6-phosphate (R08575, EC 2.2.1.2). Catalysed by transaldolase: NIASO_18230.
8) D-Erythrose 4-phosphate + D-Xylulose 5-phosphate <=> D-Fructose 6-phosphate + D-Glyceraldehyde 3-phosphate. D-Fructose 6-phosphate + D-Glyceraldehyde 3-phosphate <=> D-Erythrose 4-phosphate + D-Xylulose 5-phosphate (R01067, EC 2.2.1.1). Catalysed by transketolase: NIASO_12275, NIASO_17675, NIASO_20110, NIASO_20115.
9) D-Fructose 6-phosphate <=> alpha-D-Glucose 6-phosphate. alpha-D-Glucose 6-phosphate <=> D-Fructose 6-phosphate (R13199, EC 5.3.1.9). Catalysed by glucose-6-phosphate isomerase: pgi (NIASO_05445).
10) alpha-D-Glucose 6-phosphate <=> beta-D-Glucose 6-phosphate (R02739, EC 5.3.1.9). Catalysed by glucose-6-phosphate isomerase: pgi.

Formaldehyde assimilation, ribulose monophosphate pathway (module M00345, partly present)
1) D-Ribulose 5-phosphate + Formaldehyde <=> D-arabino-Hex-3-ulose 6-phosphate. Reaction R05338. No gene is listed for this step.
2) D-arabino-Hex-3-ulose 6-phosphate <=> D-Fructose 6-phosphate. Reaction R05339. No gene is listed for this step.
3) D-Fructose 6-phosphate => D-Fructose 1,6-bisphosphate. ATP + D-Fructose 6-phosphate <=> ADP + D-Fructose 1,6-bisphosphate (R00756, EC 2.7.1.11). Catalysed by ATP-dependent phosphofructokinase / diphosphate-dependent phosphofructokinase: NIASO_05310.
4) D-Fructose 1,6-bisphosphate <=> D-Glyceraldehyde 3-phosphate. D-Fructose 1,6-bisphosphate <=> Glycerone phosphate + D-Glyceraldehyde 3-phosphate (R01068, EC 4.1.2.13). Catalysed by fructose-bisphosphate aldolase, class II: NIASO_03185; fructose-bisphosphate aldolase, class I: NIASO_00480.

Further reactions
  2-Dehydro-3-deoxy-6-phospho-D-gluconate <=> D-Glyceraldehyde 3-phosphate + Pyruvate (R05605, EC 4.1.2.14). Catalysed by 2-dehydro-3-deoxyphosphogluconate aldolase / (4S)-4-hydroxy-2-oxoglutarate aldolase: NIASO_18750.
  D-Ribose 5-phosphate <=> 5-Phospho-alpha-D-ribose 1-diphosphate. ATP + D-Ribose 5-phosphate <=> AMP + 5-Phospho-alpha-D-ribose 1-diphosphate (R01049, EC 2.7.6.1). Catalysed by ribose-phosphate pyrophosphokinase: NIASO_03210.
  2-Dehydro-3-deoxy-D-gluconate => 2-Dehydro-3-deoxy-6-phospho-D-gluconate. ATP + 2-Dehydro-3-deoxy-D-gluconate <=> ADP + 2-Dehydro-3-deoxy-6-phospho-D-gluconate (R01541, EC 2.7.1.45). Catalysed by 2-dehydro-3-deoxygluconokinase: NIASO_18740.
  D-Fructose 6-phosphate <=> D-Fructose 1,6-bisphosphate. Diphosphate + D-Fructose 6-phosphate <=> Orthophosphate + D-Fructose 1,6-bisphosphate (R00764, EC 2.7.1.90). Catalysed by ATP-dependent phosphofructokinase / diphosphate-dependent phosphofructokinase: NIASO_05310.
  alpha-D-Glucose 6-phosphate <=> beta-D-Fructose 6-phosphate (R02740, EC 5.3.1.9). Catalysed by glucose-6-phosphate isomerase: pgi.
  D-Gluconic acid => 6-Phospho-D-gluconate. ATP + D-Gluconic acid <=> ADP + 6-Phospho-D-gluconate (R01737, EC 2.7.1.12). Catalysed by gluconokinase: idnK (NIASO_18915).
  D-Glucono-1,5-lactone => D-Gluconic acid. D-Glucono-1,5-lactone + H2O <=> D-Gluconic acid (R01519, EC 3.1.1.17). Catalysed by gluconolactonase: NIASO_04255, NIASO_06245.
  D-Ribose <=> D-Ribose 5-phosphate. ATP + D-Ribose <=> ADP + D-Ribose 5-phosphate (R01051, EC 2.7.1.15). Catalysed by ribokinase: NIASO_11320.
  alpha-D-Ribose 1-phosphate <=> D-Ribose 5-phosphate (R01057, EC 5.4.2.2). Catalysed by phosphoglucomutase: NIASO_07675.
  2-Deoxy-D-ribose 5-phosphate <=> D-Glyceraldehyde 3-phosphate. 2-Deoxy-D-ribose 5-phosphate <=> D-Glyceraldehyde 3-phosphate + Acetaldehyde (R01066, EC 4.1.2.4). Catalysed by deoxyribose-phosphate aldolase: NIASO_07155.
  Deoxyribose <=> 2-Deoxy-D-ribose 5-phosphate. 2-Deoxy-D-ribose 5-phosphate + ADP <=> Deoxyribose + ATP (R02750, EC 2.7.1.15). Catalysed by ribokinase: NIASO_11320.
  D-Glucose => D-Glucono-1,5-lactone. D-Glucose + Ubiquinone <=> D-Glucono-1,5-lactone + Ubiquinol (R06620, EC 1.1.5.2). Catalysed by quinoprotein glucose dehydrogenase: NIASO_12300.

Modules complete in this genome
  Pentose phosphate pathway (Pentose phosphate cycle) (M00004)
  PRPP biosynthesis, ribose-5P => PRPP (M00005)
  Pentose phosphate pathway, oxidative phase, glucose-6P => ribulose-5P (M00006)
  Pentose phosphate pathway, non-oxidative phase, fructose-6P => ribose-5P (M00007)
  Galacturonate degradation, bacteria, galacturonate => pyruvate + glyceraldehyde-3P (M00631)
